MapMan bin: RNA processing > organelle machinery > RNA modification > C-to-U RNA editing > PPR-type RNA editing factor activities > RNA editing factor (MEF18)
Species: Durio zibethinus
Database: MapMan bin assignment (PLAZA 5.0)
Identifier: 16.11.3.3.4.13
Parent bin: RNA processing > organelle machinery > RNA modification > C-to-U RNA editing > PPR-type RNA editing factor activities

Genes assigned to this bin (1):
- Duzib151G0637
